Organism: Hirondellea gigas. Proteins placed by automatic annotation (unreviewed entries).

Other members. Genes: A0A6A7GCE9

Pathway: FAD biosynthesis (cofactor biosynthesis) in Hirondellea gigas.
